A KEGG organism pathway
Organism: Egibacter rhizosphaerae (Prokaryotes > Bacteria > Actinomycetota > Egibacter)
Derived from the reference map by orthology, which does not show that the pathway is active here.

Reactions:
3-Oxo-OPC8-CoA => OPC6-CoA. OPC6-CoA + Acetyl-CoA <=> CoA + 3-Oxo-OPC8-CoA (R07891, EC 2.3.1.16). Catalysed by acetyl-CoA acyltransferase: ER308_10760, ER308_17205.
3-Oxo-OPC6-CoA => OPC4-CoA. OPC4-CoA + Acetyl-CoA <=> CoA + 3-Oxo-OPC6-CoA (R07895, EC 2.3.1.16). Catalysed by acetyl-CoA acyltransferase: ER308_10760, ER308_17205.
3-Oxo-OPC4-CoA => (+)-7-Isojasmonic acid CoA. (+)-7-Isojasmonic acid CoA + Acetyl-CoA <=> CoA + 3-Oxo-OPC4-CoA (R07899, EC 2.3.1.16). Catalysed by acetyl-CoA acyltransferase: ER308_10760, ER308_17205.

The pathway described above: alpha-Linolenic acid metabolism - Egibacter rhizosphaerae
KEGG pathway erz00592
Class: Metabolism > Lipid metabolism
